Clusters of the STRING functional association network
Organism: Nocardia seriolae

Mixed, incl. Cobyric acid synthase, glutamine amidotransferase type 1, and Carotenoid biosynthetic process: APA95018.1, APA95019.1, APA95020.1, APA95021.1, murE, APA95023.1, APA99839.1
Enoyl-(Acyl carrier protein) reductase, and KR domain: APA95045.1, APA98027.1, APA98342.1, APA98343.1, APA99664.1, APB00071.1
Mixed, incl. MftR, C-terminal, and Cytochrome C biogenesis protein transmembrane region: APA94178.1, APA94179.1, APA94182.1, APA94183.1, APA94184.1, APA96565.1, APA96566.1, APA96568.1, APA97340.1, APA97341.1
Mixed, incl. Cytochrome C biogenesis protein transmembrane region, and Thioredoxin-like fold: APA94178.1, APA94179.1, APA94182.1, APA94183.1, APA94184.1
Mixed, incl. LysE type translocator, and Lipase, GDXG, putative histidine active site: APA94439.1, APA96646.1, APA96647.1, APA96648.1, APA97830.1, APA97831.1, APA97833.1, APB00976.1, APB00977.1, APB00978.1, APB01823.1, APB01824.1
Mixed, incl. Lipase, GDXG, putative histidine active site, and LysE type translocator: APA94439.1, APA96646.1, APA96647.1, APA96648.1, APB00976.1, APB00977.1, APB00978.1
Mixed, incl. MmyB-like transcription regulator ligand binding, and Tetracyclin repressor-like, C-terminal domain: APA94117.1, APA94118.1, APA94119.1, APA94165.1, APA94192.1, APA94491.1, APA95044.1, APA95050.1, APA95221.1, APA95223.1, APA95224.1, APA95225.1, APA95226.1, APA96238.1, APA96240.1, APA96834.1, APA97417.1, APA97418.1, APA97527.1, APA97542.1, APA98208.1, APA98324.1, APA98557.1, APA98823.1, APA98858.1, APA99535.1, APA99949.1, APA99950.1, APA99952.1, APA99953.1, APB00166.1, APB00167.1, APB00180.1, APB00181.1, APB00182.1, APB00183.1, APB00184.1, APB00185.1, APB00448.1, APB00871.1, APB00872.1, APB00873.1, APB00874.1, APB01107.1, hipA, APB01109.1, APB01296.1, APB01297.1, APB01382.1, APB01383.1, APB01384.1, APB01418.1, APB01732.1, APB01733.1, APB01740.1
Mixed, incl. MmyB-like transcription regulator ligand binding, and Tetracyclin repressor-like, C-terminal domain: APA94117.1, APA94118.1, APA94119.1, APA94165.1, APA94192.1, APA94491.1, APA95044.1, APA95050.1, APA96238.1, APA96240.1, APA96834.1, APA97417.1, APA97418.1, APA97527.1, APA97542.1, APA98208.1, APA98324.1, APA98557.1, APA98823.1, APA98858.1, APA99535.1, APB00166.1, APB00167.1, APB00180.1, APB00181.1, APB00182.1, APB00183.1, APB00184.1, APB00185.1, APB00448.1, APB00871.1, APB00872.1, APB00873.1, APB00874.1, APB01107.1, hipA, APB01109.1, APB01296.1, APB01297.1, APB01382.1, APB01383.1, APB01384.1, APB01418.1, APB01732.1, APB01733.1, APB01740.1
Mixed, incl. MmyB-like transcription regulator ligand binding, and Tetracyclin repressor-like, C-terminal domain: APA94117.1, APA94118.1, APA94119.1, APA94165.1, APA94192.1, APA94491.1, APA95044.1, APA95050.1, APA96238.1, APA96240.1, APA96834.1, APA97417.1, APA97418.1, APA97527.1, APA97542.1, APA98208.1, APA98324.1, APA98557.1, APA98823.1, APA98858.1, APA99535.1, APB00166.1, APB00167.1, APB00448.1, APB00871.1, APB00872.1, APB00873.1, APB00874.1, APB01107.1, hipA, APB01109.1, APB01296.1, APB01297.1, APB01382.1, APB01383.1, APB01384.1, APB01418.1, APB01732.1, APB01733.1, APB01740.1
Mixed, incl. Tetracyclin repressor-like, C-terminal domain, and HTH-type transcriptional repressor Sco4008, C-terminal: APA94165.1, APA95044.1, APA95050.1, APA97417.1, APA97418.1, APA98208.1, APA98324.1, APA99535.1, APB00871.1, APB00872.1, APB00873.1, APB00874.1, APB01296.1, APB01297.1, APB01382.1, APB01383.1, APB01384.1, APB01418.1, APB01732.1, APB01733.1
Mixed, incl. Tetracyclin repressor-like, C-terminal domain, and HTH-type transcriptional repressor Sco4008, C-terminal: APA94165.1, APA95044.1, APA95050.1, APA97417.1, APA97418.1, APA98208.1, APA98324.1, APA99535.1, APB01296.1, APB01297.1, APB01418.1, APB01732.1, APB01733.1
Mixed, incl. Tetracyclin repressor-like, C-terminal domain, and HTH-type transcriptional repressor Sco4008, C-terminal: APA94165.1, APA95044.1, APA95050.1, APA98208.1, APA98324.1, APA99535.1, APB01418.1
MmyB-like transcription regulator ligand binding, and Gfo/Idh/MocA-like oxidoreductase, N-terminal: APA94117.1, APA94118.1, APA94119.1, APA94192.1, APA94491.1, APA96238.1, APA96240.1, APA96834.1, APA97527.1, APA97542.1, APA98557.1, APA98823.1, APA98858.1, APB00166.1, APB00167.1, APB00448.1, APB01740.1
MmyB-like transcription regulator ligand binding: APA94192.1, APA94491.1, APA96238.1, APA96240.1, APA96834.1, APA97527.1, APA97542.1, APA98557.1, APA98823.1, APA98858.1, APB00448.1, APB01740.1
MmyB-like transcription regulator ligand binding: APA94491.1, APA96834.1, APA97527.1, APA97542.1, APA98823.1
Mixed, incl. Site of DNA damage, and MmyB-like transcription regulator ligand binding: APB00180.1, APB00181.1, APB00182.1, APB00183.1, APB00184.1, APB00185.1
Mixed, incl. MmyB-like transcription regulator ligand binding, and Transcription regulator LuxR, C-terminal: APA95221.1, APA95223.1, APA95224.1, APA95225.1, APA95226.1
Mixed, incl. Dihydrofolate reductase activity, and F420-binding domain, putative: APA95081.1, APA95265.1, APA95535.1, APA95537.1, APA95538.1, nicF, inhA, APA95541.1, APA95542.1, APA95543.1, APA95544.1, thyA, APA95547.1, APA95559.1, APA95902.1, APA96989.1, APA96990.1, APA97221.1, APA97345.1, APA97907.1, APA97966.1, APA97967.1, APA98194.1, APA98195.1, APA98256.1, APA99116.1, APA99117.1, APA99632.1, APA99633.1, APA99940.1, APA99960.1, APA99961.1, APB00169.1, APB00536.1, APB00589.1, APB00590.1, APB00669.1, APB01299.1, APB01350.1
Mixed, incl. Dihydrofolate reductase activity, and F420-binding domain, putative: APA95081.1, APA95265.1, APA95535.1, APA95537.1, APA95538.1, nicF, inhA, APA95559.1, APA95902.1, APA96989.1, APA96990.1, APA97221.1, APA97345.1, APA97907.1, APA97966.1, APA97967.1, APA98256.1, APA99116.1, APA99117.1, APA99632.1, APA99633.1, APA99940.1, APA99960.1, APA99961.1, APB00169.1, APB00536.1, APB00589.1, APB00590.1, APB00669.1, APB01299.1, APB01350.1
Mixed, incl. Dihydrofolate reductase activity, and F420-binding domain, putative: APA95081.1, APA95265.1, APA95535.1, APA95537.1, APA95538.1, nicF, inhA, APA95559.1, APA95902.1, APA96989.1, APA96990.1, APA97221.1, APA97345.1, APA97907.1, APA97966.1, APA97967.1, APA98256.1, APA99116.1, APB00169.1, APB00536.1, APB00589.1, APB00590.1, APB00669.1, APB01299.1, APB01350.1
Mixed, incl. Dihydrofolate reductase activity, and F420-binding domain, putative: APA95081.1, APA95265.1, APA95559.1, APA95902.1, APA96989.1, APA96990.1, APA97221.1, APA97345.1, APA97907.1, APA98256.1, APA99116.1, APB00169.1, APB00536.1, APB00589.1, APB00590.1, APB00669.1, APB01299.1, APB01350.1
Mixed, incl. F420-binding domain, putative, and Domain of unknown function DUF1731: APA95081.1, APA95265.1, APA95559.1, APA96989.1, APA96990.1, APA97221.1, APA99116.1, APB00169.1, APB00589.1, APB00590.1, APB00669.1, APB01299.1, APB01350.1
GCN5-related N-acetyl-transferase, and Ferritin-like: APA95081.1, APA95265.1, APA96989.1, APA96990.1, APB01299.1
Dihydrofolate reductase activity: APA95902.1, APA97345.1, APA97907.1, APA98256.1, APB00536.1
Mixed, incl. Nitrogen utilization, and DJ-1/PfpI: APA95535.1, APA95537.1, APA95538.1, nicF, inhA
Mixed, incl. Virulence factor BrkB, and Sodium/calcium exchanger protein: APA99117.1, APA99632.1, APA99633.1, APA99940.1, APA99960.1, APA99961.1
Encapsulin nanocompartment, and dTTP biosynthetic process: APA95541.1, APA95542.1, APA95543.1, APA95544.1, thyA
Mixed, incl. YCII-related, and Domain of unknown function DUF6596: APA94186.1, folA, APA94333.1, APA94334.1, APA94649.1, APA96520.1, APA98523.1, APA98524.1, APA99011.1, APA99012.1, APA99014.1, APA99015.1, APB00337.1, APB00338.1, APB00339.1, APB00340.1, APB00342.1, APB00343.1, APB00428.1, APB00429.1, APB00430.1, APB00431.1, APB00432.1, APB00960.1, APB00961.1, APB01005.1, APB01230.1
Mixed, incl. YCII-related, and Domain of unknown function DUF6596: APA94186.1, folA, APA94333.1, APA94334.1, APA96520.1, APA98523.1, APA98524.1, APB00337.1, APB00338.1, APB00339.1, APB00340.1, APB00342.1, APB00343.1, APB00428.1, APB00429.1, APB00430.1, APB00431.1, APB00432.1, APB00960.1, APB00961.1
Domain of unknown function DUF6596, and YCII-related: APA94186.1, folA, APA94333.1, APA94334.1, APA98523.1, APA98524.1, APB00428.1, APB00429.1, APB00430.1, APB00431.1, APB00432.1, APB00960.1, APB00961.1
Short chain dehydrogenase, and Biotin metabolism: APA95668.1, APA98441.1, APA99582.1, APA99590.1, APB01097.1
Domain of unknown function DUF6596, and YCII-related: APA98523.1, APA98524.1, APB00431.1, APB00432.1, APB00960.1, APB00961.1
Mixed, incl. YCII-related, and Sigma-70, region 4: APB00337.1, APB00338.1, APB00339.1, APB00340.1, APB00343.1
Mixed, incl. AraC-binding-like domain, and Beta-lactam antibiotic catabolic process: sqlE, APA94156.1, APA94157.1, APA94158.1, APA95936.1, APA95937.1, APA95938.1, APA95939.1, APA96429.1, APA96490.1, APA96980.1, APA96981.1, APA96982.1, APA97305.1, APA97306.1, APA97307.1, APA97308.1, APA97487.1, yjgM, APA97903.1, APA97904.1, APA98489.1, APA99393.1, APA99677.1, APA99678.1, APA99680.1, APA99681.1, APA99682.1, APB00209.1, APB01091.1, APB01093.1, APB01094.1, APB01095.1, APB01096.1, APB01511.1, APB01513.1, APB01514.1, APB01515.1, APB01516.1, APB01517.1
Mixed, incl. AraC-binding-like domain, and Beta-lactam antibiotic catabolic process: sqlE, APA94156.1, APA94157.1, APA94158.1, APA96429.1, APA96490.1, APA96980.1, APA96981.1, APA96982.1, APA97487.1, yjgM, APA98489.1, APA99393.1, APA99677.1, APA99678.1, APA99680.1, APA99681.1, APA99682.1, APB00209.1, APB01091.1, APB01093.1, APB01094.1, APB01095.1, APB01096.1, APB01511.1, APB01513.1, APB01514.1, APB01515.1, APB01516.1, APB01517.1
Mixed, incl. AraC-binding-like domain, and Beta-lactam antibiotic catabolic process: APA96429.1, APA96490.1, APA97487.1, yjgM, APA98489.1, APA99393.1, APB00209.1, APB01091.1, APB01093.1, APB01094.1, APB01095.1, APB01096.1, APB01511.1, APB01513.1, APB01514.1, APB01515.1, APB01516.1, APB01517.1
Transcription regulator HTH, AraC- type, ligand binding domain-like, and Protein import: APB01511.1, APB01513.1, APB01514.1, APB01515.1, APB01516.1, APB01517.1
Beta-lactam antibiotic catabolic process, and Putative cyclase: APB01091.1, APB01093.1, APB01094.1, APB01095.1, APB01096.1
Mixed, incl. Thiazole synthase activity, and Cellular response to aldehyde: APA99677.1, APA99678.1, APA99680.1, APA99681.1, APA99682.1
Mixed, incl. AraC-like ligand binding domain, and Enoyl-(Acyl carrier protein) reductase: APA95936.1, APA95937.1, APA95938.1, APA95939.1, APA97903.1, APA97904.1
